Glycolysis in Flavobacterium stagni

Class: Carbohydrate degradation. Proteins placed by automatic annotation (unreviewed entries).

Sub-pathway: D-glyceraldehyde 3-phosphate and glycerone phosphate from D-glucose
Step 2 of 4: glucose-6-phosphate isomerase (EC 5.3.1.9). Genes: pgi (EQG61_01955, A0A4Q1KC01)
  alpha-D-glucose 6-phosphate = beta-D-fructose 6-phosphate [RHEA:11816]
Step 3 of 4: 6-phosphofructokinase (EC 2.7.1.11). Genes: pfkA (EQG61_06625, A0A4Q1KCH0)
  beta-D-fructose 6-phosphate + ATP = beta-D-fructose 1,6-bisphosphate + ADP + H(+) [RHEA:16109]
Step 4 of 4: fructose-bisphosphate aldolase (EC 4.1.2.13). Genes: EQG61_09685 (A0A4Q1K7U6)
  beta-D-fructose 1,6-bisphosphate = D-glyceraldehyde 3-phosphate + dihydroxyacetone phosphate [RHEA:14729]

Sub-pathway: D-glyceraldehyde 3-phosphate from glycerone phosphate
Step 1 of 1: triose-phosphate isomerase (EC 5.3.1.1). Genes: tpiA (EQG61_05105, A0A4Q1KAE8)
  D-glyceraldehyde 3-phosphate = dihydroxyacetone phosphate [RHEA:18585]

Sub-pathway: pyruvate from D-glyceraldehyde 3-phosphate
Step 2 of 5: phosphoglycerate kinase (EC 2.7.2.3). Genes: pgk (EQG61_02380, A0A4V1N304)
  (2R)-3-phosphoglycerate + ATP = (2R)-3-phospho-glyceroyl phosphate + ADP [RHEA:14801]
Step 3 of 5: phosphoglycerate mutase (2,3-diphosphoglycerate-dependent) (EC 5.4.2.11); phosphoglycerate mutase (2,3-diphosphoglycerate-independent) (EC 5.4.2.12). Genes: gpmI (EQG61_00595, A0A4V1N2X0)
  (2R)-2-phosphoglycerate = (2R)-3-phosphoglycerate [RHEA:15901]
Step 4 of 5: phosphopyruvate hydratase (EC 4.2.1.11). Genes: eno (EQG61_10530, A0A4Q1KAU2)
  (2R)-2-phosphoglycerate = phosphoenolpyruvate + H2O [RHEA:10164]
Step 5 of 5: pyruvate kinase (EC 2.7.1.40). Genes: pyk (EQG61_01895, A0A4Q1KCP7)
  pyruvate + ATP = phosphoenolpyruvate + ADP + H(+) [RHEA:18157]
